2592067.3 (emmamglass/ProbioticsAndWomensHealth): Valine, leucine and isoleucine biosynthesis
Organism: Tsukamurella asaccharolytica
17 reactions and 11 genes.
The model file names no subsystems; reactions are grouped by the subsystem or pathway that their identifiers have in BiGG, VMH, KEGG or MetaCyc, so a group may be only a fragment of its pathway.
Identifiers like tpr:Tpau_2863 are KEGG genes, often of other species, which seem to stand in for this genome's matching genes.

1. (S)-2-acetolactate pyruvate-lyase (carboxylating), EC 2.2.1.6, 4.1.3.18
   2 Pyruvate + H+ => CO2 + (2S)-2-hydroxy-2-methyl-3-oxobutanoate  (cytosol)
   Genes: tpr:Tpau_2863 or tsm:ASU32_16155 or tsm:ASU32_11460

2. (R)-2,3-Dihydroxy-3-methylbutanoate:NADP+ oxidoreductase (isomerizing), EC 1.1.1.86
   NADPH + H+ + (2S)-2-hydroxy-2-methyl-3-oxobutanoate <=> (2R)-2,3-dihydroxy-3-methylbutanoate + NADP  (cytosol)
   Genes: tsm:ASU32_16145

3. (R)-2,3-Dihydroxy-3-methylbutanoate hydro-lyase, EC 4.2.1.9
   (2R)-2,3-dihydroxy-3-methylbutanoate => H2O + 3-Methyl-2-oxobutanoate  (cytosol)
   Genes: tsm:ASU32_16165

4. 2-Isopropylmalate Synthase, EC 2.3.3.13, 4.1.3.12
   H2O + Acetyl-CoA + 3-Methyl-2-oxobutanoate => 2-Isopropylmalate + CoA + H+  (cytosol)
   Genes: tsm:ASU32_22545 or tsm:ASU32_06350

5. Isopropylmalate Isomerase, EC 4.2.1.33
   2-Isopropylmalate <=> 2-Isopropylmaleate + H2O  (cytosol)
   Genes: tsm:ASU32_15870 or tsm:ASU32_15865

6. Isopropylmalate Isomerase, EC 4.2.1.33
   3-Isopropylmalate <=> H2O + 2-Isopropylmaleate  (cytosol)
   Genes: tsm:ASU32_15870 or tsm:ASU32_15865

7. Valine--Pyruvate Aminotransferase, EC 2.6.1.66
   Pyruvate + L-Valine <=> L-Alanine + 3-Methyl-2-oxobutanoate  (cytosol)
   Genes: tsm:ASU32_02465

8. (S)-2-Acetolactate methylmutase, EC 1.1.1.86, 5.4.99.3
   (2S)-2-hydroxy-2-methyl-3-oxobutanoate <=> 2-Oxo-3-hydroxyisovalerate  (cytosol)
   Genes: tsm:ASU32_16145

9. (R)-2,3-Dihydroxy-3-methylbutanoate:NADP+ oxidoreductase, EC 1.1.1.86
   NADP + 2,3-Dihydroxy-isovalerate <=> NADPH + H+ + 2-Oxo-3-hydroxyisovalerate  (cytosol)
   Genes: tsm:ASU32_16145

10. (R)-2-Methylmalate Hydro-Lyase, EC 4.2.1.35
   D-Citramalate <=> H2O + Citraconate  (cytosol)
   Genes: tsm:ASU32_15870 or tsm:ASU32_15865

11. 2-methylmaleate hydratase
   Citraconate + H2O <=> D-erythro-3-Methylmalate  (cytosol)
   Genes: tsm:ASU32_15870 or tsm:ASU32_15865

12. (2R,3S)-3-methylmalate:NAD+ oxidoreductase, EC 1.1.1.85
   NAD + D-erythro-3-Methylmalate => NADH + CO2 + 2-Oxobutyrate  (cytosol)
   Genes: tsm:ASU32_16095

13. Acetolactate Synthase, EC 2.2.1.6
   Pyruvate + H+ + 2-Oxobutyrate <=> CO2 + 2-Aceto-2-hydroxybutanoate  (cytosol)
   Genes: tpr:Tpau_2863 or tsm:ASU32_16155 or tsm:ASU32_11460

14. (S)-2-Aceto-2-hydroxybutanoate:NADP+ oxidoreductase (isomerizing), EC 1.1.1.86, 5.4.99.3
   2-Aceto-2-hydroxybutanoate <=> (R)-3-Hydroxy-3-methyl-2-oxopentanoate  (cytosol)
   Genes: tsm:ASU32_16145

15. (R)-2,3-Dihydroxy-3-methylpentanoate:NADP+ oxidoreductase, EC 1.1.1.86
   2,3-Dihydroxy-3-methylvalerate + NADP <=> NADPH + H+ + (R)-3-Hydroxy-3-methyl-2-oxopentanoate  (cytosol)
   Genes: tsm:ASU32_16145

16. Dihydroxy-Acid Dehydratase, EC 4.2.1.9
   2,3-Dihydroxy-3-methylvalerate => H2O + 3MOP  (cytosol)
   Genes: tsm:ASU32_16165

17. (2R,3S)-3-isopropylmalate:NAD+ oxidoreductase, EC 1.1.1.85
   NAD + 3-Isopropylmalate <=> 2-isopropyl-3-oxosuccinate + NADH + H+  (cytosol)
   Genes: tsm:ASU32_16095

Genes: tpr:Tpau_2863, tsm:ASU32_16155, tsm:ASU32_11460, tsm:ASU32_22545, tsm:ASU32_06350, tsm:ASU32_02465, tsm:ASU32_15870, tsm:ASU32_15865, tsm:ASU32_16145, tsm:ASU32_16165, tsm:ASU32_16095